Afu_draft (panAsp-GEM): Methionine Metabolism
Organism: Aspergillus fumigatus
25 reactions and 19 genes.
The model file names no subsystems; reactions are grouped by the subsystem or pathway that their identifiers have in BiGG, VMH, KEGG or MetaCyc, so a group may be only a fragment of its pathway.

- H2O + L-methionine + Oxidized thioredoxin ⇌ L-methionine S-oxide + Reduced thioredoxin in the nucleus. L-methionine:oxidized-thioredoxin S-oxidoreductase (EC 1.8.4.13, 1.8.4.14), encoded by cluster_14027.
- H2O + L-methionine + Oxidized thioredoxin ⇌ Reduced thioredoxin + L-Methionine (R)-S-oxide in the nucleus. L-methionine:thioredoxin-disulfide S-oxidoreductase [L-methionine (R)-S-oxide-forming] (EC 1.8.4.14), encoded by cluster_14027.
- S-adenosyl-L-methionine + Cytosine (in DNA) ⇌ S-adenosyl-L-homocysteine + 5-Methylcytosine (in DNA) in the nucleus. S-adenosyl-L-methionine:DNA (cytosine-5-)-methyltransferase (EC 2.1.1.37), encoded by cluster_3118.
- oxygen + 1,2-dihydroxy-5-(methylthio)pent-1-en-3-one → carbon monoxide + 3-(methylthio)propanoate + formate in the nucleus. 1,2-dihydroxy-5-(methylthio)pent-1-en-3-one:oxygen oxidoreductase (formate- and CO-forming) (EC 1.13.11.53), encoded by cluster_14285.
- oxygen + 1,2-dihydroxy-5-(methylthio)pent-1-en-3-one → formate + carbon monoxide + 3-(methylthio)propanoate in the cytoplasm. 1,2-dihydroxy-5-(methylthio)pent-1-en-3-one:oxygen oxidoreductase (formate- and CO-forming) (EC 1.13.11.53), encoded by cluster_14285.
- L-homoserine + acetyl-CoA → CoA + O-acetyl-L-homoserine in the cytoplasm. Acetyl-CoA:L-homoserine O-acetyltransferase (EC 2.3.1.31), encoded by cluster_1621 or cluster_6511.
- L-cysteine + O-acetyl-L-homoserine → acetate + L-cystathionine in the cytoplasm. O-Acetyl-L-homoserine succinate-lyase (adding cysteine) (EC 2.5.1.48), encoded by cluster_4523.
- H2O + L-cystathionine → pyruvate + L-homocysteine + NH3 in the cytoplasm. L-cystathionine L-homocysteine-lyase (deaminating; pyruvate-forming) (EC 4.4.1.13), encoded by cluster_2899 or cluster_384.
- L-homocysteine + 5-methyltetrahydropteroyltri-L-glutamate → L-methionine + tetrahydropteroyltri-L-glutamate in the cytoplasm. 5-Methyltetrahydropteroyltri-L-glutamate:L-homocysteine S-methyltransferase (EC 2.1.1.14), encoded by cluster_2444.
- H2O + L-methionine + Oxidized thioredoxin ⇌ L-methionine S-oxide + Reduced thioredoxin in the cytoplasm. L-methionine:oxidized-thioredoxin S-oxidoreductase (EC 1.8.4.13, 1.8.4.14), encoded by cluster_14027.
- H2O + L-methionine + Oxidized thioredoxin ⇌ Reduced thioredoxin + L-Methionine (R)-S-oxide in the cytoplasm. L-methionine:thioredoxin-disulfide S-oxidoreductase [L-methionine (R)-S-oxide-forming] (EC 1.8.4.14), encoded by cluster_14027.
- H2O + ATP + L-methionine → phosphate + diphosphate + S-adenosyl-L-methionine in the cytoplasm. ATP:L-methionine S-adenosyltransferase (EC 2.5.1.6), encoded by cluster_9389.
- L-homocysteine + S-adenosyl-L-methionine → L-methionine + S-adenosyl-L-homocysteine in the cytoplasm. S-Adenosyl-L-methionine:L-homocysteine S-methyltransferase (EC 2.1.1.10), encoded by cluster_10455.
- H2O + S-adenosyl-L-homocysteine → L-homocysteine + adenosine in the cytoplasm. S-Adenosyl-L-homocysteine hydrolase (EC 3.3.1.1), encoded by cluster_7876.
- L-serine + L-homocysteine → H2O + L-cystathionine in the cytoplasm. L-serine hydro-lyase (adding homocysteine; L-cystathionine-forming) (EC 4.2.1.22), encoded by cluster_4013.
- H2O + L-cystathionine → 2-oxobutanoate + NH3 + L-cysteine in the cytoplasm. L-cystathionine cysteine-lyase (deaminating; 2-oxobutanoate-forming) (EC 4.4.1.1), encoded by cluster_8818.
- L-cysteine + O-succinyl-L-homoserine → succinate + L-cystathionine in the cytoplasm. O-Succinyl-L-homoserine succinate-lyase (adding cysteine) (EC 2.5.1.48), encoded by cluster_4523 or cluster_8818.
- H2O + O-succinyl-L-homoserine ⇌ 2-oxobutanoate + NH3 + succinate in the cytoplasm. O-Succinyl-L-homoserine succinate-lyase (deaminating; 2-oxobutanoate-forming) (EC 2.5.1.48), encoded by cluster_4523.
- O-acetyl-L-homoserine + methanethiol → acetate + L-methionine in the cytoplasm. O-acetyl-L-homoserine:methanethiol 3-amino-3-carboxypropyltransferase; O-Acetyl-L-homoserine acetate-lyase (adding methanethiol) (EC 2.5.1.49), encoded by cluster_8044.
- H2S + O-acetyl-L-homoserine → acetate + L-homocysteine in the cytoplasm. O-acetyl-L-homoserine:hydrogen sulfide S-(3-amino-3-carboxypropyl)transferase; O-acetyl-L-homoserine acetate-lyase (adding hydrogen sulfide) (EC 2.5.1.49), encoded by cluster_8044.
- acetyl-CoA + L-homoserine → CoA + O-acetyl-L-homoserine in the mitochondrion. Acetyl-CoA:L-homoserine O-acetyltransferase (EC 2.3.1.31), encoded by cluster_267.
- oxygen + 1,2-dihydroxy-5-(methylthio)pent-1-en-3-one → formate + 4-methylthio-2-oxobutanoate in the nucleus. 1,2-dihydroxy-5-(methylthio)pent-1-en-3-one:oxygen oxidoreductase (formate-forming) (EC 1.13.11.54), encoded by cluster_14285.
- oxygen + 1,2-dihydroxy-5-(methylthio)pent-1-en-3-one → formate + 4-methylthio-2-oxobutanoate in the cytoplasm. 1,2-dihydroxy-5-(methylthio)pent-1-en-3-one:oxygen oxidoreductase (formate-forming) (EC 1.13.11.54), encoded by cluster_14285.
- L-glutamate + 4-methylthio-2-oxobutanoate → 2-oxoglutarate + L-methionine in the cytoplasm. aminotransferase (EC 2.6.1.5, 2.6.1.57), encoded by cluster_294 or cluster_8281 or cluster_8498.
- H2O + O-succinyl-L-homoserine ⇌ succinate + NH3 + 2-oxobutanoate in the nucleus. O-Succinyl-L-homoserine succinate-lyase (deaminating; 2-oxobutanoate-forming) (EC 2.5.1.48), encoded by cluster_4523.